One subsystem of 10093 (GEMsforTrophicLevels), a genome-scale metabolic model of Mus pahari: 137 reactions and 107 genes (part 1 of 2).

1. HMR_0931, EC 1.14.14.1
   arachidonate + H+ + NADPH + O2 -> 7-HETE + H2O + NADP+  (cytosol)
   Genes: LOC110331873 [MGP_PahariEiJ_G0012633] or LOC110329381 [MGP_PahariEiJ_G0013856] or LOC110318652 [MGP_PahariEiJ_G0014424] or LOC110328587 [MGP_PahariEiJ_G0015093] or LOC110328034 [MGP_PahariEiJ_G0015144] or LOC110328033 [MGP_PahariEiJ_G0015145] or LOC110334832 [MGP_PahariEiJ_G0020086] or LOC110334761 [MGP_PahariEiJ_G0020087] or LOC110334675 [MGP_PahariEiJ_G0020088] or MGP_PahariEiJ_G0020089 or MGP_PahariEiJ_G0020090 or LOC110334795 [MGP_PahariEiJ_G0020091] or LOC110334835 [MGP_PahariEiJ_G0020092] or LOC110334867 [MGP_PahariEiJ_G0020093] or LOC110334914 [MGP_PahariEiJ_G0020094] or LOC110334866 [MGP_PahariEiJ_G0020095] or LOC110335974 [MGP_PahariEiJ_G0020393] or LOC110335735 [MGP_PahariEiJ_G0020887] or LOC110336692 [MGP_PahariEiJ_G0021236] or LOC110313181 [MGP_PahariEiJ_G0024471] or LOC110312811 [MGP_PahariEiJ_G0024587] or MGP_PahariEiJ_G0024588 or MGP_PahariEiJ_G0024589 or LOC110320955 [MGP_PahariEiJ_G0027088] or LOC110323340 [MGP_PahariEiJ_G0028510] or LOC110323386 [MGP_PahariEiJ_G0028514] or LOC110322973 [MGP_PahariEiJ_G0028640] or MGP_PahariEiJ_G0028643 or LOC110323838 [MGP_PahariEiJ_G0028644]

2. HMR_0932, EC 1.14.14.1
   arachidonate + H+ + NADPH + O2 -> 8-HETE + H2O + NADP+  (cytosol)
   Genes: LOC110331873 [MGP_PahariEiJ_G0012633] or LOC110329381 [MGP_PahariEiJ_G0013856] or LOC110318652 [MGP_PahariEiJ_G0014424] or LOC110328587 [MGP_PahariEiJ_G0015093] or LOC110328034 [MGP_PahariEiJ_G0015144] or LOC110328033 [MGP_PahariEiJ_G0015145] or LOC110334832 [MGP_PahariEiJ_G0020086] or LOC110334761 [MGP_PahariEiJ_G0020087] or LOC110334675 [MGP_PahariEiJ_G0020088] or MGP_PahariEiJ_G0020089 or MGP_PahariEiJ_G0020090 or LOC110334795 [MGP_PahariEiJ_G0020091] or LOC110334835 [MGP_PahariEiJ_G0020092] or LOC110334867 [MGP_PahariEiJ_G0020093] or LOC110334914 [MGP_PahariEiJ_G0020094] or LOC110334866 [MGP_PahariEiJ_G0020095] or LOC110335974 [MGP_PahariEiJ_G0020393] or LOC110335735 [MGP_PahariEiJ_G0020887] or LOC110336692 [MGP_PahariEiJ_G0021236] or LOC110313181 [MGP_PahariEiJ_G0024471] or LOC110312811 [MGP_PahariEiJ_G0024587] or MGP_PahariEiJ_G0024588 or MGP_PahariEiJ_G0024589 or LOC110320955 [MGP_PahariEiJ_G0027088] or LOC110323340 [MGP_PahariEiJ_G0028510] or LOC110323386 [MGP_PahariEiJ_G0028514] or LOC110322973 [MGP_PahariEiJ_G0028640] or MGP_PahariEiJ_G0028643 or LOC110323838 [MGP_PahariEiJ_G0028644]

3. HMR_0933, EC 1.14.14.1
   arachidonate + H+ + NADPH + O2 -> 9-HETE + H2O + NADP+  (cytosol)
   Genes: LOC110331873 [MGP_PahariEiJ_G0012633] or LOC110329381 [MGP_PahariEiJ_G0013856] or LOC110318652 [MGP_PahariEiJ_G0014424] or LOC110328587 [MGP_PahariEiJ_G0015093] or LOC110328034 [MGP_PahariEiJ_G0015144] or LOC110328033 [MGP_PahariEiJ_G0015145] or LOC110334832 [MGP_PahariEiJ_G0020086] or LOC110334761 [MGP_PahariEiJ_G0020087] or LOC110334675 [MGP_PahariEiJ_G0020088] or MGP_PahariEiJ_G0020089 or MGP_PahariEiJ_G0020090 or LOC110334795 [MGP_PahariEiJ_G0020091] or LOC110334835 [MGP_PahariEiJ_G0020092] or LOC110334867 [MGP_PahariEiJ_G0020093] or LOC110334914 [MGP_PahariEiJ_G0020094] or LOC110334866 [MGP_PahariEiJ_G0020095] or LOC110335974 [MGP_PahariEiJ_G0020393] or LOC110335735 [MGP_PahariEiJ_G0020887] or LOC110336692 [MGP_PahariEiJ_G0021236] or LOC110313181 [MGP_PahariEiJ_G0024471] or LOC110312811 [MGP_PahariEiJ_G0024587] or MGP_PahariEiJ_G0024588 or MGP_PahariEiJ_G0024589 or LOC110320955 [MGP_PahariEiJ_G0027088] or LOC110323340 [MGP_PahariEiJ_G0028510] or LOC110323386 [MGP_PahariEiJ_G0028514] or LOC110322973 [MGP_PahariEiJ_G0028640] or MGP_PahariEiJ_G0028643 or LOC110323838 [MGP_PahariEiJ_G0028644]

4. HMR_0934, EC 1.14.14.1
   arachidonate + H+ + NADPH + O2 -> 10-HETE + H2O + NADP+  (cytosol)
   Genes: LOC110331873 [MGP_PahariEiJ_G0012633] or LOC110329381 [MGP_PahariEiJ_G0013856] or LOC110318652 [MGP_PahariEiJ_G0014424] or LOC110328587 [MGP_PahariEiJ_G0015093] or LOC110328034 [MGP_PahariEiJ_G0015144] or LOC110328033 [MGP_PahariEiJ_G0015145] or LOC110334832 [MGP_PahariEiJ_G0020086] or LOC110334761 [MGP_PahariEiJ_G0020087] or LOC110334675 [MGP_PahariEiJ_G0020088] or MGP_PahariEiJ_G0020089 or MGP_PahariEiJ_G0020090 or LOC110334795 [MGP_PahariEiJ_G0020091] or LOC110334835 [MGP_PahariEiJ_G0020092] or LOC110334867 [MGP_PahariEiJ_G0020093] or LOC110334914 [MGP_PahariEiJ_G0020094] or LOC110334866 [MGP_PahariEiJ_G0020095] or LOC110335974 [MGP_PahariEiJ_G0020393] or LOC110335735 [MGP_PahariEiJ_G0020887] or LOC110336692 [MGP_PahariEiJ_G0021236] or LOC110313181 [MGP_PahariEiJ_G0024471] or LOC110312811 [MGP_PahariEiJ_G0024587] or MGP_PahariEiJ_G0024588 or MGP_PahariEiJ_G0024589 or LOC110320955 [MGP_PahariEiJ_G0027088] or LOC110323340 [MGP_PahariEiJ_G0028510] or LOC110323386 [MGP_PahariEiJ_G0028514] or LOC110322973 [MGP_PahariEiJ_G0028640] or MGP_PahariEiJ_G0028643 or LOC110323838 [MGP_PahariEiJ_G0028644]

5. HMR_0935, EC 1.14.14.1
   arachidonate + H+ + NADPH + O2 -> 11-HETE + H2O + NADP+  (cytosol)
   Genes: LOC110331873 [MGP_PahariEiJ_G0012633] or LOC110329381 [MGP_PahariEiJ_G0013856] or LOC110318652 [MGP_PahariEiJ_G0014424] or LOC110328587 [MGP_PahariEiJ_G0015093] or LOC110328034 [MGP_PahariEiJ_G0015144] or LOC110328033 [MGP_PahariEiJ_G0015145] or LOC110334832 [MGP_PahariEiJ_G0020086] or LOC110334761 [MGP_PahariEiJ_G0020087] or LOC110334675 [MGP_PahariEiJ_G0020088] or MGP_PahariEiJ_G0020089 or MGP_PahariEiJ_G0020090 or LOC110334795 [MGP_PahariEiJ_G0020091] or LOC110334835 [MGP_PahariEiJ_G0020092] or LOC110334867 [MGP_PahariEiJ_G0020093] or LOC110334914 [MGP_PahariEiJ_G0020094] or LOC110334866 [MGP_PahariEiJ_G0020095] or LOC110335974 [MGP_PahariEiJ_G0020393] or LOC110335735 [MGP_PahariEiJ_G0020887] or LOC110336692 [MGP_PahariEiJ_G0021236] or LOC110313181 [MGP_PahariEiJ_G0024471] or LOC110312811 [MGP_PahariEiJ_G0024587] or MGP_PahariEiJ_G0024588 or MGP_PahariEiJ_G0024589 or LOC110320955 [MGP_PahariEiJ_G0027088] or LOC110323340 [MGP_PahariEiJ_G0028510] or LOC110323386 [MGP_PahariEiJ_G0028514] or LOC110322973 [MGP_PahariEiJ_G0028640] or MGP_PahariEiJ_G0028643 or LOC110323838 [MGP_PahariEiJ_G0028644]

6. HMR_0936, EC 1.14.14.1
   arachidonate + H+ + NADPH + O2 -> 13-HETE + H2O + NADP+  (cytosol)
   Genes: LOC110331873 [MGP_PahariEiJ_G0012633] or LOC110329381 [MGP_PahariEiJ_G0013856] or LOC110318652 [MGP_PahariEiJ_G0014424] or LOC110328587 [MGP_PahariEiJ_G0015093] or LOC110328034 [MGP_PahariEiJ_G0015144] or LOC110328033 [MGP_PahariEiJ_G0015145] or LOC110334832 [MGP_PahariEiJ_G0020086] or LOC110334761 [MGP_PahariEiJ_G0020087] or LOC110334675 [MGP_PahariEiJ_G0020088] or MGP_PahariEiJ_G0020089 or MGP_PahariEiJ_G0020090 or LOC110334795 [MGP_PahariEiJ_G0020091] or LOC110334835 [MGP_PahariEiJ_G0020092] or LOC110334867 [MGP_PahariEiJ_G0020093] or LOC110334914 [MGP_PahariEiJ_G0020094] or LOC110334866 [MGP_PahariEiJ_G0020095] or LOC110335974 [MGP_PahariEiJ_G0020393] or LOC110335735 [MGP_PahariEiJ_G0020887] or LOC110336692 [MGP_PahariEiJ_G0021236] or LOC110313181 [MGP_PahariEiJ_G0024471] or LOC110312811 [MGP_PahariEiJ_G0024587] or MGP_PahariEiJ_G0024588 or MGP_PahariEiJ_G0024589 or LOC110320955 [MGP_PahariEiJ_G0027088] or LOC110323340 [MGP_PahariEiJ_G0028510] or LOC110323386 [MGP_PahariEiJ_G0028514] or LOC110322973 [MGP_PahariEiJ_G0028640] or MGP_PahariEiJ_G0028643 or LOC110323838 [MGP_PahariEiJ_G0028644]

7. HMR_0937, EC 1.14.14.1
   arachidonate + H+ + NADPH + O2 -> 16(R)-HETE + H2O + NADP+  (cytosol)
   Genes: LOC110331873 [MGP_PahariEiJ_G0012633] or LOC110329381 [MGP_PahariEiJ_G0013856] or LOC110318652 [MGP_PahariEiJ_G0014424] or LOC110328587 [MGP_PahariEiJ_G0015093] or LOC110328034 [MGP_PahariEiJ_G0015144] or LOC110328033 [MGP_PahariEiJ_G0015145] or LOC110334832 [MGP_PahariEiJ_G0020086] or LOC110334761 [MGP_PahariEiJ_G0020087] or LOC110334675 [MGP_PahariEiJ_G0020088] or MGP_PahariEiJ_G0020089 or MGP_PahariEiJ_G0020090 or LOC110334795 [MGP_PahariEiJ_G0020091] or LOC110334835 [MGP_PahariEiJ_G0020092] or LOC110334867 [MGP_PahariEiJ_G0020093] or LOC110334914 [MGP_PahariEiJ_G0020094] or LOC110334866 [MGP_PahariEiJ_G0020095] or LOC110335974 [MGP_PahariEiJ_G0020393] or LOC110335735 [MGP_PahariEiJ_G0020887] or LOC110336692 [MGP_PahariEiJ_G0021236] or LOC110313181 [MGP_PahariEiJ_G0024471] or LOC110312811 [MGP_PahariEiJ_G0024587] or MGP_PahariEiJ_G0024588 or MGP_PahariEiJ_G0024589 or LOC110320955 [MGP_PahariEiJ_G0027088] or LOC110323340 [MGP_PahariEiJ_G0028510] or LOC110323386 [MGP_PahariEiJ_G0028514] or LOC110322973 [MGP_PahariEiJ_G0028640] or MGP_PahariEiJ_G0028643 or LOC110323838 [MGP_PahariEiJ_G0028644]

8. HMR_0938, EC 1.14.14.1
   arachidonate + H+ + NADPH + O2 -> 17-HETE + H2O + NADP+  (cytosol)
   Genes: LOC110331873 [MGP_PahariEiJ_G0012633] or LOC110329381 [MGP_PahariEiJ_G0013856] or LOC110318652 [MGP_PahariEiJ_G0014424] or LOC110328587 [MGP_PahariEiJ_G0015093] or LOC110328034 [MGP_PahariEiJ_G0015144] or LOC110328033 [MGP_PahariEiJ_G0015145] or LOC110334832 [MGP_PahariEiJ_G0020086] or LOC110334761 [MGP_PahariEiJ_G0020087] or LOC110334675 [MGP_PahariEiJ_G0020088] or MGP_PahariEiJ_G0020089 or MGP_PahariEiJ_G0020090 or LOC110334795 [MGP_PahariEiJ_G0020091] or LOC110334835 [MGP_PahariEiJ_G0020092] or LOC110334867 [MGP_PahariEiJ_G0020093] or LOC110334914 [MGP_PahariEiJ_G0020094] or LOC110334866 [MGP_PahariEiJ_G0020095] or LOC110335974 [MGP_PahariEiJ_G0020393] or LOC110335735 [MGP_PahariEiJ_G0020887] or LOC110336692 [MGP_PahariEiJ_G0021236] or LOC110313181 [MGP_PahariEiJ_G0024471] or LOC110312811 [MGP_PahariEiJ_G0024587] or MGP_PahariEiJ_G0024588 or MGP_PahariEiJ_G0024589 or LOC110320955 [MGP_PahariEiJ_G0027088] or LOC110323340 [MGP_PahariEiJ_G0028510] or LOC110323386 [MGP_PahariEiJ_G0028514] or LOC110322973 [MGP_PahariEiJ_G0028640] or MGP_PahariEiJ_G0028643 or LOC110323838 [MGP_PahariEiJ_G0028644]

9. HMR_0939, EC 1.14.14.1
   arachidonate + H+ + NADPH + O2 -> 18-HETE + H2O + NADP+  (cytosol)
   Genes: LOC110331873 [MGP_PahariEiJ_G0012633] or LOC110329381 [MGP_PahariEiJ_G0013856] or LOC110318652 [MGP_PahariEiJ_G0014424] or LOC110328587 [MGP_PahariEiJ_G0015093] or LOC110328034 [MGP_PahariEiJ_G0015144] or LOC110328033 [MGP_PahariEiJ_G0015145] or LOC110334832 [MGP_PahariEiJ_G0020086] or LOC110334761 [MGP_PahariEiJ_G0020087] or LOC110334675 [MGP_PahariEiJ_G0020088] or MGP_PahariEiJ_G0020089 or MGP_PahariEiJ_G0020090 or LOC110334795 [MGP_PahariEiJ_G0020091] or LOC110334835 [MGP_PahariEiJ_G0020092] or LOC110334867 [MGP_PahariEiJ_G0020093] or LOC110334914 [MGP_PahariEiJ_G0020094] or LOC110334866 [MGP_PahariEiJ_G0020095] or LOC110335974 [MGP_PahariEiJ_G0020393] or LOC110335735 [MGP_PahariEiJ_G0020887] or LOC110336692 [MGP_PahariEiJ_G0021236] or LOC110313181 [MGP_PahariEiJ_G0024471] or LOC110312811 [MGP_PahariEiJ_G0024587] or MGP_PahariEiJ_G0024588 or MGP_PahariEiJ_G0024589 or LOC110320955 [MGP_PahariEiJ_G0027088] or LOC110323340 [MGP_PahariEiJ_G0028510] or LOC110323386 [MGP_PahariEiJ_G0028514] or LOC110322973 [MGP_PahariEiJ_G0028640] or MGP_PahariEiJ_G0028643 or LOC110323838 [MGP_PahariEiJ_G0028644]

10. HMR_0940, EC 1.14.14.1
   arachidonate + H+ + NADPH + O2 -> 19(S)-HETE + H2O + NADP+  (cytosol)
   Genes: LOC110331873 [MGP_PahariEiJ_G0012633] or LOC110329381 [MGP_PahariEiJ_G0013856] or LOC110318652 [MGP_PahariEiJ_G0014424] or LOC110328587 [MGP_PahariEiJ_G0015093] or LOC110328034 [MGP_PahariEiJ_G0015144] or LOC110328033 [MGP_PahariEiJ_G0015145] or LOC110334832 [MGP_PahariEiJ_G0020086] or LOC110334761 [MGP_PahariEiJ_G0020087] or LOC110334675 [MGP_PahariEiJ_G0020088] or MGP_PahariEiJ_G0020089 or MGP_PahariEiJ_G0020090 or LOC110334795 [MGP_PahariEiJ_G0020091] or LOC110334835 [MGP_PahariEiJ_G0020092] or LOC110334867 [MGP_PahariEiJ_G0020093] or LOC110334914 [MGP_PahariEiJ_G0020094] or LOC110334866 [MGP_PahariEiJ_G0020095] or LOC110335974 [MGP_PahariEiJ_G0020393] or LOC110335735 [MGP_PahariEiJ_G0020887] or LOC110336692 [MGP_PahariEiJ_G0021236] or LOC110313181 [MGP_PahariEiJ_G0024471] or LOC110312811 [MGP_PahariEiJ_G0024587] or MGP_PahariEiJ_G0024588 or MGP_PahariEiJ_G0024589 or LOC110320955 [MGP_PahariEiJ_G0027088] or LOC110323340 [MGP_PahariEiJ_G0028510] or LOC110323386 [MGP_PahariEiJ_G0028514] or LOC110322973 [MGP_PahariEiJ_G0028640] or MGP_PahariEiJ_G0028643 or LOC110323838 [MGP_PahariEiJ_G0028644]

11. HMR_0941, EC 1.14.15.3
   arachidonate + H+ + NADPH + O2 -> 20-hydroxy-arachidonate + H2O + NADP+  (cytosol)
   Genes: MGP_PahariEiJ_G0028643

12. Unspecific Monooxygenase, EC 1.14.14.1
   arachidonate + H+ + NADPH + O2 -> 5,6-EET + H2O + NADP+  (cytosol)
   Genes: LOC110331873 [MGP_PahariEiJ_G0012633] or LOC110329381 [MGP_PahariEiJ_G0013856] or LOC110318652 [MGP_PahariEiJ_G0014424] or LOC110328587 [MGP_PahariEiJ_G0015093] or LOC110328034 [MGP_PahariEiJ_G0015144] or LOC110328033 [MGP_PahariEiJ_G0015145] or LOC110334832 [MGP_PahariEiJ_G0020086] or LOC110334761 [MGP_PahariEiJ_G0020087] or LOC110334675 [MGP_PahariEiJ_G0020088] or MGP_PahariEiJ_G0020089 or MGP_PahariEiJ_G0020090 or LOC110334795 [MGP_PahariEiJ_G0020091] or LOC110334835 [MGP_PahariEiJ_G0020092] or LOC110334867 [MGP_PahariEiJ_G0020093] or LOC110334914 [MGP_PahariEiJ_G0020094] or LOC110334866 [MGP_PahariEiJ_G0020095] or LOC110335974 [MGP_PahariEiJ_G0020393] or LOC110335735 [MGP_PahariEiJ_G0020887] or LOC110336692 [MGP_PahariEiJ_G0021236] or LOC110313181 [MGP_PahariEiJ_G0024471] or LOC110312811 [MGP_PahariEiJ_G0024587] or MGP_PahariEiJ_G0024588 or MGP_PahariEiJ_G0024589 or LOC110320955 [MGP_PahariEiJ_G0027088] or LOC110323340 [MGP_PahariEiJ_G0028510] or LOC110323386 [MGP_PahariEiJ_G0028514] or LOC110322973 [MGP_PahariEiJ_G0028640] or MGP_PahariEiJ_G0028643 or LOC110323838 [MGP_PahariEiJ_G0028644]

13. HMR_0945, EC 3.3.2.9, 3.3.2.10
   5,6-EET + H2O -> 5,6-DHET  (cytosol)
   Genes: MGP_PahariEiJ_G0028219 or Ephx2 [MGP_PahariEiJ_G0030453]

14. HMR_0943, EC 1.14.14.1
   arachidonate + FADH2 + O2 -> 5,6-EET + FAD + H2O  (cytosol)
   Genes: LOC110331873 [MGP_PahariEiJ_G0012633] or LOC110329381 [MGP_PahariEiJ_G0013856] or LOC110318652 [MGP_PahariEiJ_G0014424] or LOC110328587 [MGP_PahariEiJ_G0015093] or LOC110328034 [MGP_PahariEiJ_G0015144] or LOC110328033 [MGP_PahariEiJ_G0015145] or LOC110334832 [MGP_PahariEiJ_G0020086] or LOC110334761 [MGP_PahariEiJ_G0020087] or LOC110334675 [MGP_PahariEiJ_G0020088] or MGP_PahariEiJ_G0020089 or MGP_PahariEiJ_G0020090 or LOC110334795 [MGP_PahariEiJ_G0020091] or LOC110334835 [MGP_PahariEiJ_G0020092] or LOC110334867 [MGP_PahariEiJ_G0020093] or LOC110334914 [MGP_PahariEiJ_G0020094] or LOC110334866 [MGP_PahariEiJ_G0020095] or LOC110335974 [MGP_PahariEiJ_G0020393] or LOC110335735 [MGP_PahariEiJ_G0020887] or LOC110336692 [MGP_PahariEiJ_G0021236] or LOC110313181 [MGP_PahariEiJ_G0024471] or LOC110312811 [MGP_PahariEiJ_G0024587] or MGP_PahariEiJ_G0024588 or MGP_PahariEiJ_G0024589 or LOC110320955 [MGP_PahariEiJ_G0027088] or LOC110323340 [MGP_PahariEiJ_G0028510] or LOC110323386 [MGP_PahariEiJ_G0028514] or LOC110322973 [MGP_PahariEiJ_G0028640] or MGP_PahariEiJ_G0028643 or LOC110323838 [MGP_PahariEiJ_G0028644]
   Evidence: PMID 8651708

15. HMR_0944, EC 1.14.14.1
   arachidonate + FADH2 + O2 -> 5,6-EET + FAD + H2O  (endoplasmic reticulum)
   Genes: LOC110331873 [MGP_PahariEiJ_G0012633] or LOC110329381 [MGP_PahariEiJ_G0013856] or LOC110318652 [MGP_PahariEiJ_G0014424] or LOC110328587 [MGP_PahariEiJ_G0015093] or LOC110328034 [MGP_PahariEiJ_G0015144] or LOC110328033 [MGP_PahariEiJ_G0015145] or LOC110334832 [MGP_PahariEiJ_G0020086] or LOC110334761 [MGP_PahariEiJ_G0020087] or LOC110334675 [MGP_PahariEiJ_G0020088] or MGP_PahariEiJ_G0020089 or MGP_PahariEiJ_G0020090 or LOC110334795 [MGP_PahariEiJ_G0020091] or LOC110334835 [MGP_PahariEiJ_G0020092] or LOC110334867 [MGP_PahariEiJ_G0020093] or LOC110334914 [MGP_PahariEiJ_G0020094] or LOC110334866 [MGP_PahariEiJ_G0020095] or LOC110335974 [MGP_PahariEiJ_G0020393] or LOC110335735 [MGP_PahariEiJ_G0020887] or LOC110336692 [MGP_PahariEiJ_G0021236] or LOC110313181 [MGP_PahariEiJ_G0024471] or LOC110312811 [MGP_PahariEiJ_G0024587] or MGP_PahariEiJ_G0024588 or MGP_PahariEiJ_G0024589 or LOC110320955 [MGP_PahariEiJ_G0027088] or LOC110323340 [MGP_PahariEiJ_G0028510] or LOC110323386 [MGP_PahariEiJ_G0028514] or LOC110322973 [MGP_PahariEiJ_G0028640] or MGP_PahariEiJ_G0028643 or LOC110323838 [MGP_PahariEiJ_G0028644]
   Evidence: PMID 8651708

16. Unspecific Monooxygenase, EC 1.14.14.1
   arachidonate + H+ + NADPH + O2 -> 8,9-EET + H2O + NADP+  (cytosol)
   Genes: LOC110331873 [MGP_PahariEiJ_G0012633] or LOC110329381 [MGP_PahariEiJ_G0013856] or LOC110318652 [MGP_PahariEiJ_G0014424] or LOC110328587 [MGP_PahariEiJ_G0015093] or LOC110328034 [MGP_PahariEiJ_G0015144] or LOC110328033 [MGP_PahariEiJ_G0015145] or LOC110334832 [MGP_PahariEiJ_G0020086] or LOC110334761 [MGP_PahariEiJ_G0020087] or LOC110334675 [MGP_PahariEiJ_G0020088] or MGP_PahariEiJ_G0020089 or MGP_PahariEiJ_G0020090 or LOC110334795 [MGP_PahariEiJ_G0020091] or LOC110334835 [MGP_PahariEiJ_G0020092] or LOC110334867 [MGP_PahariEiJ_G0020093] or LOC110334914 [MGP_PahariEiJ_G0020094] or LOC110334866 [MGP_PahariEiJ_G0020095] or LOC110335974 [MGP_PahariEiJ_G0020393] or LOC110335735 [MGP_PahariEiJ_G0020887] or LOC110336692 [MGP_PahariEiJ_G0021236] or LOC110313181 [MGP_PahariEiJ_G0024471] or LOC110312811 [MGP_PahariEiJ_G0024587] or MGP_PahariEiJ_G0024588 or MGP_PahariEiJ_G0024589 or LOC110320955 [MGP_PahariEiJ_G0027088] or LOC110323340 [MGP_PahariEiJ_G0028510] or LOC110323386 [MGP_PahariEiJ_G0028514] or LOC110322973 [MGP_PahariEiJ_G0028640] or MGP_PahariEiJ_G0028643 or LOC110323838 [MGP_PahariEiJ_G0028644]

17. HMR_0949, EC 3.3.2.9, 3.3.2.10
   8,9-EET + H2O -> 8,9-DHET  (cytosol)
   Genes: MGP_PahariEiJ_G0028219 or Ephx2 [MGP_PahariEiJ_G0030453]

18. HMR_0947, EC 1.14.14.1
   arachidonate + FADH2 + O2 -> 8,9-EET + FAD + H2O  (cytosol)
   Genes: LOC110331873 [MGP_PahariEiJ_G0012633] or LOC110329381 [MGP_PahariEiJ_G0013856] or LOC110318652 [MGP_PahariEiJ_G0014424] or LOC110328587 [MGP_PahariEiJ_G0015093] or LOC110328034 [MGP_PahariEiJ_G0015144] or LOC110328033 [MGP_PahariEiJ_G0015145] or LOC110334832 [MGP_PahariEiJ_G0020086] or LOC110334761 [MGP_PahariEiJ_G0020087] or LOC110334675 [MGP_PahariEiJ_G0020088] or MGP_PahariEiJ_G0020089 or MGP_PahariEiJ_G0020090 or LOC110334795 [MGP_PahariEiJ_G0020091] or LOC110334835 [MGP_PahariEiJ_G0020092] or LOC110334867 [MGP_PahariEiJ_G0020093] or LOC110334914 [MGP_PahariEiJ_G0020094] or LOC110334866 [MGP_PahariEiJ_G0020095] or LOC110335974 [MGP_PahariEiJ_G0020393] or LOC110335735 [MGP_PahariEiJ_G0020887] or LOC110336692 [MGP_PahariEiJ_G0021236] or LOC110313181 [MGP_PahariEiJ_G0024471] or LOC110312811 [MGP_PahariEiJ_G0024587] or MGP_PahariEiJ_G0024588 or MGP_PahariEiJ_G0024589 or LOC110320955 [MGP_PahariEiJ_G0027088] or LOC110323340 [MGP_PahariEiJ_G0028510] or LOC110323386 [MGP_PahariEiJ_G0028514] or LOC110322973 [MGP_PahariEiJ_G0028640] or MGP_PahariEiJ_G0028643 or LOC110323838 [MGP_PahariEiJ_G0028644]
   Evidence: PMID 8651708

19. HMR_0948, EC 1.14.14.1
   arachidonate + FADH2 + O2 -> 8,9-EET + FAD + H2O  (endoplasmic reticulum)
   Genes: LOC110331873 [MGP_PahariEiJ_G0012633] or LOC110329381 [MGP_PahariEiJ_G0013856] or LOC110318652 [MGP_PahariEiJ_G0014424] or LOC110328587 [MGP_PahariEiJ_G0015093] or LOC110328034 [MGP_PahariEiJ_G0015144] or LOC110328033 [MGP_PahariEiJ_G0015145] or LOC110334832 [MGP_PahariEiJ_G0020086] or LOC110334761 [MGP_PahariEiJ_G0020087] or LOC110334675 [MGP_PahariEiJ_G0020088] or MGP_PahariEiJ_G0020089 or MGP_PahariEiJ_G0020090 or LOC110334795 [MGP_PahariEiJ_G0020091] or LOC110334835 [MGP_PahariEiJ_G0020092] or LOC110334867 [MGP_PahariEiJ_G0020093] or LOC110334914 [MGP_PahariEiJ_G0020094] or LOC110334866 [MGP_PahariEiJ_G0020095] or LOC110335974 [MGP_PahariEiJ_G0020393] or LOC110335735 [MGP_PahariEiJ_G0020887] or LOC110336692 [MGP_PahariEiJ_G0021236] or LOC110313181 [MGP_PahariEiJ_G0024471] or LOC110312811 [MGP_PahariEiJ_G0024587] or MGP_PahariEiJ_G0024588 or MGP_PahariEiJ_G0024589 or LOC110320955 [MGP_PahariEiJ_G0027088] or LOC110323340 [MGP_PahariEiJ_G0028510] or LOC110323386 [MGP_PahariEiJ_G0028514] or LOC110322973 [MGP_PahariEiJ_G0028640] or MGP_PahariEiJ_G0028643 or LOC110323838 [MGP_PahariEiJ_G0028644]
   Evidence: PMID 8651708

20. HMR 0950, EC 1.14.14.1
   arachidonate + H+ + NADPH + O2 -> 11,12-EET + H2O + NADP+  (cytosol)
   Genes: LOC110331873 [MGP_PahariEiJ_G0012633] or LOC110329381 [MGP_PahariEiJ_G0013856] or LOC110318652 [MGP_PahariEiJ_G0014424] or LOC110328587 [MGP_PahariEiJ_G0015093] or LOC110328034 [MGP_PahariEiJ_G0015144] or LOC110328033 [MGP_PahariEiJ_G0015145] or LOC110334832 [MGP_PahariEiJ_G0020086] or LOC110334761 [MGP_PahariEiJ_G0020087] or LOC110334675 [MGP_PahariEiJ_G0020088] or MGP_PahariEiJ_G0020089 or MGP_PahariEiJ_G0020090 or LOC110334795 [MGP_PahariEiJ_G0020091] or LOC110334835 [MGP_PahariEiJ_G0020092] or LOC110334867 [MGP_PahariEiJ_G0020093] or LOC110334914 [MGP_PahariEiJ_G0020094] or LOC110334866 [MGP_PahariEiJ_G0020095] or LOC110335974 [MGP_PahariEiJ_G0020393] or LOC110335735 [MGP_PahariEiJ_G0020887] or LOC110336692 [MGP_PahariEiJ_G0021236] or LOC110313181 [MGP_PahariEiJ_G0024471] or LOC110312811 [MGP_PahariEiJ_G0024587] or MGP_PahariEiJ_G0024588 or MGP_PahariEiJ_G0024589 or LOC110320955 [MGP_PahariEiJ_G0027088] or LOC110323340 [MGP_PahariEiJ_G0028510] or LOC110323386 [MGP_PahariEiJ_G0028514] or LOC110322973 [MGP_PahariEiJ_G0028640] or MGP_PahariEiJ_G0028643 or LOC110323838 [MGP_PahariEiJ_G0028644]

21. HMR_0953, EC 3.3.2.9, 3.3.2.10
   11,12-EET + H2O -> 11,12-DHET  (cytosol)
   Genes: MGP_PahariEiJ_G0028219 or Ephx2 [MGP_PahariEiJ_G0030453]

22. HMR_1065, EC 1.1.1.35, 1.3.3.6, 2.3.1.154, 2.3.1.16, 3.1.2.2, 4.2.1.17, 5.1.99.4, 6.2.1.-
   11,12-EET + ATP + CoA + 2 H2O + NAD+ + O2 -> 9,10-epoxy-(6Z,12Z)-octadecadienoic acid + acetyl-CoA + AMP + H2O2 + NADH + PPi  (cytosol)
   Genes: Echs1 [MGP_PahariEiJ_G0013836] or MGP_PahariEiJ_G0015660 or MGP_PahariEiJ_G0015666 or Amacr [MGP_PahariEiJ_G0016050] or Acox3 [MGP_PahariEiJ_G0016933] or Aasdh [MGP_PahariEiJ_G0017100] or Acsf2 [MGP_PahariEiJ_G0018116] or Acox1 [MGP_PahariEiJ_G0018563] or Hsd17b4 [MGP_PahariEiJ_G0018999] or Acaa2 [MGP_PahariEiJ_G0019131] or Slc27a1 [MGP_PahariEiJ_G0021659] or Acsf3 [MGP_PahariEiJ_G0023270] or Slc27a4 [MGP_PahariEiJ_G0024828] or Slc27a2 [MGP_PahariEiJ_G0025684] or Acot8 [MGP_PahariEiJ_G0026110] or Slc27a3 [MGP_PahariEiJ_G0026678] or Hadh [MGP_PahariEiJ_G0027087] or LOC110323900 [MGP_PahariEiJ_G0028346] or Acot7 [MGP_PahariEiJ_G0029199] or Hadhb [MGP_PahariEiJ_G0029328] or Hadha [MGP_PahariEiJ_G0029329] or MGP_PahariEiJ_G0029687 or LOC110324525 [MGP_PahariEiJ_G0029688] or LOC110324653 [MGP_PahariEiJ_G0029689] or LOC110324711 [MGP_PahariEiJ_G0029691] or Hsd17b10 [MGP_PahariEiJ_G0032035]

23. HMR_1066, EC 1.1.1.35, 1.3.3.6, 2.3.1.154, 2.3.1.16, 3.1.2.2, 4.2.1.17, 5.1.99.4, 6.2.1.-
   9,10-epoxy-(6Z,12Z)-octadecadienoic acid + ATP + CoA + 2 H2O + NAD+ + O2 -> 7,8-epoxy-(4Z,10Z)-hexadecadienoic acid + acetyl-CoA + AMP + 2 H+ + H2O2 + NADH + PPi  (cytosol)
   Genes: Echs1 [MGP_PahariEiJ_G0013836] or MGP_PahariEiJ_G0015660 or MGP_PahariEiJ_G0015666 or Amacr [MGP_PahariEiJ_G0016050] or Acox3 [MGP_PahariEiJ_G0016933] or Aasdh [MGP_PahariEiJ_G0017100] or Acsf2 [MGP_PahariEiJ_G0018116] or Acox1 [MGP_PahariEiJ_G0018563] or Hsd17b4 [MGP_PahariEiJ_G0018999] or Acaa2 [MGP_PahariEiJ_G0019131] or Slc27a1 [MGP_PahariEiJ_G0021659] or Acsf3 [MGP_PahariEiJ_G0023270] or Slc27a4 [MGP_PahariEiJ_G0024828] or Slc27a2 [MGP_PahariEiJ_G0025684] or Acot8 [MGP_PahariEiJ_G0026110] or Slc27a3 [MGP_PahariEiJ_G0026678] or Hadh [MGP_PahariEiJ_G0027087] or LOC110323900 [MGP_PahariEiJ_G0028346] or Acot7 [MGP_PahariEiJ_G0029199] or Hadhb [MGP_PahariEiJ_G0029328] or Hadha [MGP_PahariEiJ_G0029329] or MGP_PahariEiJ_G0029687 or LOC110324525 [MGP_PahariEiJ_G0029688] or LOC110324653 [MGP_PahariEiJ_G0029689] or LOC110324711 [MGP_PahariEiJ_G0029691] or Hsd17b10 [MGP_PahariEiJ_G0032035]

24. HMR_1067, EC 1.1.1.35, 1.3.3.6, 2.3.1.154, 2.3.1.16, 3.1.2.2, 4.2.1.17, 5.1.99.4, 6.2.1.-
   7,8-epoxy-(4Z,10Z)-hexadecadienoic acid + ATP + CoA + 2 H2O + NAD+ + O2 -> 5,6-epoxy-(8Z)-tetradecenoic acid + acetyl-CoA + AMP + H2O2 + NADH + PPi  (cytosol)
   Genes: Echs1 [MGP_PahariEiJ_G0013836] or MGP_PahariEiJ_G0015660 or MGP_PahariEiJ_G0015666 or Amacr [MGP_PahariEiJ_G0016050] or Acox3 [MGP_PahariEiJ_G0016933] or Aasdh [MGP_PahariEiJ_G0017100] or Acsf2 [MGP_PahariEiJ_G0018116] or Acox1 [MGP_PahariEiJ_G0018563] or Hsd17b4 [MGP_PahariEiJ_G0018999] or Acaa2 [MGP_PahariEiJ_G0019131] or Slc27a1 [MGP_PahariEiJ_G0021659] or Acsf3 [MGP_PahariEiJ_G0023270] or Slc27a4 [MGP_PahariEiJ_G0024828] or Slc27a2 [MGP_PahariEiJ_G0025684] or Acot8 [MGP_PahariEiJ_G0026110] or Slc27a3 [MGP_PahariEiJ_G0026678] or Hadh [MGP_PahariEiJ_G0027087] or LOC110323900 [MGP_PahariEiJ_G0028346] or Acot7 [MGP_PahariEiJ_G0029199] or Hadhb [MGP_PahariEiJ_G0029328] or Hadha [MGP_PahariEiJ_G0029329] or MGP_PahariEiJ_G0029687 or LOC110324525 [MGP_PahariEiJ_G0029688] or LOC110324653 [MGP_PahariEiJ_G0029689] or LOC110324711 [MGP_PahariEiJ_G0029691] or Hsd17b10 [MGP_PahariEiJ_G0032035]

25. HMR_0951, EC 1.14.14.1
   arachidonate + FADH2 + O2 -> 11,12-EET + FAD + H2O  (cytosol)
   Genes: LOC110331873 [MGP_PahariEiJ_G0012633] or LOC110329381 [MGP_PahariEiJ_G0013856] or LOC110318652 [MGP_PahariEiJ_G0014424] or LOC110328587 [MGP_PahariEiJ_G0015093] or LOC110328034 [MGP_PahariEiJ_G0015144] or LOC110328033 [MGP_PahariEiJ_G0015145] or LOC110334832 [MGP_PahariEiJ_G0020086] or LOC110334761 [MGP_PahariEiJ_G0020087] or LOC110334675 [MGP_PahariEiJ_G0020088] or MGP_PahariEiJ_G0020089 or MGP_PahariEiJ_G0020090 or LOC110334795 [MGP_PahariEiJ_G0020091] or LOC110334835 [MGP_PahariEiJ_G0020092] or LOC110334867 [MGP_PahariEiJ_G0020093] or LOC110334914 [MGP_PahariEiJ_G0020094] or LOC110334866 [MGP_PahariEiJ_G0020095] or LOC110335974 [MGP_PahariEiJ_G0020393] or LOC110335735 [MGP_PahariEiJ_G0020887] or LOC110336692 [MGP_PahariEiJ_G0021236] or LOC110313181 [MGP_PahariEiJ_G0024471] or LOC110312811 [MGP_PahariEiJ_G0024587] or MGP_PahariEiJ_G0024588 or MGP_PahariEiJ_G0024589 or LOC110320955 [MGP_PahariEiJ_G0027088] or LOC110323340 [MGP_PahariEiJ_G0028510] or LOC110323386 [MGP_PahariEiJ_G0028514] or LOC110322973 [MGP_PahariEiJ_G0028640] or MGP_PahariEiJ_G0028643 or LOC110323838 [MGP_PahariEiJ_G0028644]
   Evidence: PMID 8651708

26. HMR 0954, EC 1.14.14.1
   arachidonate + H+ + NADPH + O2 -> 14,15-EET + H2O + NADP+  (cytosol)
   Genes: LOC110331873 [MGP_PahariEiJ_G0012633] or LOC110329381 [MGP_PahariEiJ_G0013856] or LOC110318652 [MGP_PahariEiJ_G0014424] or LOC110328587 [MGP_PahariEiJ_G0015093] or LOC110328034 [MGP_PahariEiJ_G0015144] or LOC110328033 [MGP_PahariEiJ_G0015145] or LOC110334832 [MGP_PahariEiJ_G0020086] or LOC110334761 [MGP_PahariEiJ_G0020087] or LOC110334675 [MGP_PahariEiJ_G0020088] or MGP_PahariEiJ_G0020089 or MGP_PahariEiJ_G0020090 or LOC110334795 [MGP_PahariEiJ_G0020091] or LOC110334835 [MGP_PahariEiJ_G0020092] or LOC110334867 [MGP_PahariEiJ_G0020093] or LOC110334914 [MGP_PahariEiJ_G0020094] or LOC110334866 [MGP_PahariEiJ_G0020095] or LOC110335974 [MGP_PahariEiJ_G0020393] or LOC110335735 [MGP_PahariEiJ_G0020887] or LOC110336692 [MGP_PahariEiJ_G0021236] or LOC110313181 [MGP_PahariEiJ_G0024471] or LOC110312811 [MGP_PahariEiJ_G0024587] or MGP_PahariEiJ_G0024588 or MGP_PahariEiJ_G0024589 or LOC110320955 [MGP_PahariEiJ_G0027088] or LOC110323340 [MGP_PahariEiJ_G0028510] or LOC110323386 [MGP_PahariEiJ_G0028514] or LOC110322973 [MGP_PahariEiJ_G0028640] or MGP_PahariEiJ_G0028643 or LOC110323838 [MGP_PahariEiJ_G0028644]

27. HMR_0957, EC 3.3.2.9, 3.3.2.10
   14,15-EET + H2O -> 14,15-DHET  (cytosol)
   Genes: MGP_PahariEiJ_G0028219 or Ephx2 [MGP_PahariEiJ_G0030453]

28. HMR_1068, EC 1.1.1.35, 1.3.3.6, 2.3.1.154, 2.3.1.16, 3.1.2.2, 4.2.1.17, 5.1.99.4, 6.2.1.-
   14,15-EET + ATP + CoA + 2 H2O + NAD+ + O2 -> 12,13-epoxy-(6Z,9Z)-octadecadienoic acid + acetyl-CoA + AMP + H2O2 + NADH + PPi  (cytosol)
   Genes: Echs1 [MGP_PahariEiJ_G0013836] or MGP_PahariEiJ_G0015660 or MGP_PahariEiJ_G0015666 or Amacr [MGP_PahariEiJ_G0016050] or Acox3 [MGP_PahariEiJ_G0016933] or Aasdh [MGP_PahariEiJ_G0017100] or Acsf2 [MGP_PahariEiJ_G0018116] or Acox1 [MGP_PahariEiJ_G0018563] or Hsd17b4 [MGP_PahariEiJ_G0018999] or Acaa2 [MGP_PahariEiJ_G0019131] or Slc27a1 [MGP_PahariEiJ_G0021659] or Acsf3 [MGP_PahariEiJ_G0023270] or Slc27a4 [MGP_PahariEiJ_G0024828] or Slc27a2 [MGP_PahariEiJ_G0025684] or Acot8 [MGP_PahariEiJ_G0026110] or Slc27a3 [MGP_PahariEiJ_G0026678] or Hadh [MGP_PahariEiJ_G0027087] or LOC110323900 [MGP_PahariEiJ_G0028346] or Acot7 [MGP_PahariEiJ_G0029199] or Hadhb [MGP_PahariEiJ_G0029328] or Hadha [MGP_PahariEiJ_G0029329] or MGP_PahariEiJ_G0029687 or LOC110324525 [MGP_PahariEiJ_G0029688] or LOC110324653 [MGP_PahariEiJ_G0029689] or LOC110324711 [MGP_PahariEiJ_G0029691] or Hsd17b10 [MGP_PahariEiJ_G0032035]

29. HMR_1069, EC 1.1.1.35, 1.3.3.6, 2.3.1.154, 2.3.1.16, 3.1.2.2, 4.2.1.17, 5.1.99.4, 6.2.1.-
   12,13-epoxy-(6Z,9Z)-octadecadienoic acid + ATP + CoA + 2 H2O + NAD+ + O2 -> 10,11-epoxy-(4Z,7Z)-hexadecadienoic acid + acetyl-CoA + AMP + 2 H+ + H2O2 + NADH + PPi  (cytosol)
   Genes: Echs1 [MGP_PahariEiJ_G0013836] or MGP_PahariEiJ_G0015660 or MGP_PahariEiJ_G0015666 or Amacr [MGP_PahariEiJ_G0016050] or Acox3 [MGP_PahariEiJ_G0016933] or Aasdh [MGP_PahariEiJ_G0017100] or Acsf2 [MGP_PahariEiJ_G0018116] or Acox1 [MGP_PahariEiJ_G0018563] or Hsd17b4 [MGP_PahariEiJ_G0018999] or Acaa2 [MGP_PahariEiJ_G0019131] or Slc27a1 [MGP_PahariEiJ_G0021659] or Acsf3 [MGP_PahariEiJ_G0023270] or Slc27a4 [MGP_PahariEiJ_G0024828] or Slc27a2 [MGP_PahariEiJ_G0025684] or Acot8 [MGP_PahariEiJ_G0026110] or Slc27a3 [MGP_PahariEiJ_G0026678] or Hadh [MGP_PahariEiJ_G0027087] or LOC110323900 [MGP_PahariEiJ_G0028346] or Acot7 [MGP_PahariEiJ_G0029199] or Hadhb [MGP_PahariEiJ_G0029328] or Hadha [MGP_PahariEiJ_G0029329] or MGP_PahariEiJ_G0029687 or LOC110324525 [MGP_PahariEiJ_G0029688] or LOC110324653 [MGP_PahariEiJ_G0029689] or LOC110324711 [MGP_PahariEiJ_G0029691] or Hsd17b10 [MGP_PahariEiJ_G0032035]

30. HMR_1070, EC 1.1.1.35, 1.3.3.6, 2.3.1.154, 2.3.1.16, 3.1.2.2, 4.2.1.17, 5.1.99.4, 6.2.1.-
   10,11-epoxy-(4Z,7Z)-hexadecadienoic acid + ATP + CoA + H+ + 2 H2O + NAD+ + O2 -> 8,9-epoxy-(5Z)-tetradecenoic acid + acetyl-CoA + AMP + H2O2 + NADH + PPi  (cytosol)
   Genes: Echs1 [MGP_PahariEiJ_G0013836] or MGP_PahariEiJ_G0015660 or MGP_PahariEiJ_G0015666 or Amacr [MGP_PahariEiJ_G0016050] or Acox3 [MGP_PahariEiJ_G0016933] or Aasdh [MGP_PahariEiJ_G0017100] or Acsf2 [MGP_PahariEiJ_G0018116] or Acox1 [MGP_PahariEiJ_G0018563] or Hsd17b4 [MGP_PahariEiJ_G0018999] or Acaa2 [MGP_PahariEiJ_G0019131] or Slc27a1 [MGP_PahariEiJ_G0021659] or Acsf3 [MGP_PahariEiJ_G0023270] or Slc27a4 [MGP_PahariEiJ_G0024828] or Slc27a2 [MGP_PahariEiJ_G0025684] or Acot8 [MGP_PahariEiJ_G0026110] or Slc27a3 [MGP_PahariEiJ_G0026678] or Hadh [MGP_PahariEiJ_G0027087] or LOC110323900 [MGP_PahariEiJ_G0028346] or Acot7 [MGP_PahariEiJ_G0029199] or Hadhb [MGP_PahariEiJ_G0029328] or Hadha [MGP_PahariEiJ_G0029329] or MGP_PahariEiJ_G0029687 or LOC110324525 [MGP_PahariEiJ_G0029688] or LOC110324653 [MGP_PahariEiJ_G0029689] or LOC110324711 [MGP_PahariEiJ_G0029691] or Hsd17b10 [MGP_PahariEiJ_G0032035]

31. HMR_0955, EC 1.14.14.1
   arachidonate + FADH2 + O2 -> 14,15-EET + FAD + H2O  (cytosol)
   Genes: LOC110331873 [MGP_PahariEiJ_G0012633] or LOC110329381 [MGP_PahariEiJ_G0013856] or LOC110318652 [MGP_PahariEiJ_G0014424] or LOC110328587 [MGP_PahariEiJ_G0015093] or LOC110328034 [MGP_PahariEiJ_G0015144] or LOC110328033 [MGP_PahariEiJ_G0015145] or LOC110334832 [MGP_PahariEiJ_G0020086] or LOC110334761 [MGP_PahariEiJ_G0020087] or LOC110334675 [MGP_PahariEiJ_G0020088] or MGP_PahariEiJ_G0020089 or MGP_PahariEiJ_G0020090 or LOC110334795 [MGP_PahariEiJ_G0020091] or LOC110334835 [MGP_PahariEiJ_G0020092] or LOC110334867 [MGP_PahariEiJ_G0020093] or LOC110334914 [MGP_PahariEiJ_G0020094] or LOC110334866 [MGP_PahariEiJ_G0020095] or LOC110335974 [MGP_PahariEiJ_G0020393] or LOC110335735 [MGP_PahariEiJ_G0020887] or LOC110336692 [MGP_PahariEiJ_G0021236] or LOC110313181 [MGP_PahariEiJ_G0024471] or LOC110312811 [MGP_PahariEiJ_G0024587] or MGP_PahariEiJ_G0024588 or MGP_PahariEiJ_G0024589 or LOC110320955 [MGP_PahariEiJ_G0027088] or LOC110323340 [MGP_PahariEiJ_G0028510] or LOC110323386 [MGP_PahariEiJ_G0028514] or LOC110322973 [MGP_PahariEiJ_G0028640] or MGP_PahariEiJ_G0028643 or LOC110323838 [MGP_PahariEiJ_G0028644]
   Evidence: PMID 8651708

Subsystem: Arachidonic acid metabolism